Pathway: Biotin metabolism - Amycolatopsis roodepoortensis
KEGG pathway aroo00780
Organism: Amycolatopsis roodepoortensis (Prokaryotes > Bacteria > Actinomycetota > Amycolatopsis)
Derived from the reference map by orthology, which does not show that the pathway is active here.
Class: Metabolism > Metabolism of cofactors and vitamins

Biotin (vitamin H or vitamin B7) is the essential cofactor of biotin-dependent carboxylases, such as pyruvate carboxylase and acetyl-CoA carboxylase. Mammals cannot synthesize biotin, while in bacteria, fungi, and plants it is synthesized from pimelate thioester through different pathways. In E. coli and many organisms, pimelate thioester is derived from malonyl-ACP. The pathway starts with the methylation to malonyl-ACP methyl ester, followed by the fatty acid chain elongation cycle to form pimeloyl-ACP methyl ester, which is then demethylated to form pimeloyl-ACP. Pimeloyl-ACP is converted to biotin through the final four steps in the biotin bicyclic ring assembly, which are conserved among biotin-producing organisms. In B. subtilis, biotin is derived from pimeloyl-ACP formed by oxidative cleavage of long-chain acyl-ACPs. Some bacteria synthesize biotin from pimeloyl-CoA derived from pimelate. Biotin is covalently attached to biotin-dependent carboxylase by biotin protein ligase, also known as holocarboxylase synthase in mammals, to form an active holocarboxylase. After degradation of the biotinylated carboxylase into biocytin, it is further degraded by biotinidase to release free biotin, which is recycled in holocarboxylase synthesis. Biotin is catabolized by beta-oxidation of the valeric acid side chain or oxidation of sulfur in the heterocyclic ring.

[Biotin biosynthesis, pimeloyl-ACP/CoA => biotin (module M00123, complete in this genome)]
(1) Pimeloyl-[acyl-carrier protein] => 8-Amino-7-oxononanoate. Pimeloyl-[acyl-carrier protein] + L-Alanine <=> 8-Amino-7-oxononanoate + Acyl-carrier protein + CO2 (R10124, EC 2.3.1.47). Catalysed by 8-amino-7-oxononanoate synthase: NQK81_37480.
(2) New starting compound: Pimeloyl-CoA => 8-Amino-7-oxononanoate. Pimeloyl-CoA + L-Alanine <=> 8-Amino-7-oxononanoate + CoA + CO2 (R03210, EC 2.3.1.47). Catalysed by 8-amino-7-oxononanoate synthase: NQK81_37480.
(3) 8-Amino-7-oxononanoate => 7,8-Diaminononanoate. S-Adenosyl-L-methionine + 8-Amino-7-oxononanoate <=> S-Adenosyl-4-methylthio-2-oxobutanoate + 7,8-Diaminononanoate (R03231, EC 2.6.1.62). Catalysed by adenosylmethionine---8-amino-7-oxononanoate aminotransferase: NQK81_38155.
(4) 7,8-Diaminononanoate => Dethiobiotin. ATP + 7,8-Diaminononanoate + CO2 <=> ADP + Orthophosphate + Dethiobiotin (R03182, EC 6.3.3.3). Catalysed by dethiobiotin synthetase: bioD (NQK81_38170).
(5) Dethiobiotin => Biotin. Dethiobiotin + Sulfur donor + 2 S-Adenosyl-L-methionine + 2 e- + 2 H+ <=> Biotin + 2 L-Methionine + 2 5'-Deoxyadenosine (R01078, EC 2.8.1.6). Catalysed by biotin synthase: bioB (NQK81_38175).

[Further reactions]
Malonyl-[acp] methyl ester => 3-Ketoglutaryl-[acp] methyl ester. Malonyl-[acp] methyl ester + Malonyl-[acyl-carrier protein] <=> 3-Ketoglutaryl-[acp] methyl ester + CO2 + Acyl-carrier protein (R10115, EC 2.3.1.179). Catalysed by 3-oxoacyl-[acyl-carrier-protein] synthase II: NQK81_02230, NQK81_16310, NQK81_37690, NQK81_41815.
3-Ketoglutaryl-[acp] methyl ester => 3-Hydroxyglutaryl-[acp] methyl ester. 3-Ketoglutaryl-[acp] methyl ester + NADPH + H+ <=> 3-Hydroxyglutaryl-[acp] methyl ester + NADP+ (R10116, EC 1.1.1.100). Catalysed by 3-oxoacyl-[acyl-carrier protein] reductase: NQK81_00020, NQK81_03690, fabG (NQK81_07505), NQK81_12630, NQK81_15790, fabG (NQK81_21375), NQK81_24905, NQK81_25435, NQK81_26750, NQK81_27250, NQK81_44945.
Glutaryl-[acp] methyl ester => 3-Ketopimeloyl-[acp] methyl ester. Glutaryl-[acp] methyl ester + Malonyl-[acyl-carrier protein] <=> 3-Ketopimeloyl-[acp] methyl ester + CO2 + Acyl-carrier protein (R10119, EC 2.3.1.179). Catalysed by 3-oxoacyl-[acyl-carrier-protein] synthase II: NQK81_02230, NQK81_16310, NQK81_37690, NQK81_41815.
3-Ketopimeloyl-[acp] methyl ester => 3-Hydroxypimeloyl-[acp] methyl ester. 3-Ketopimeloyl-[acp] methyl ester + NADPH + H+ <=> 3-Hydroxypimeloyl-[acp] methyl ester + NADP+ (R10120, EC 1.1.1.100). Catalysed by 3-oxoacyl-[acyl-carrier protein] reductase: NQK81_00020, NQK81_03690, fabG, NQK81_12630, NQK81_15790, NQK81_24905, NQK81_25435, NQK81_26750, NQK81_27250, NQK81_44945.
8-Amino-7-(carboxyamino)nonanoate => Dethiobiotin. 8-Amino-7-(carboxyamino)nonanoate + ATP <=> Dethiobiotin + ADP + Orthophosphate (R12934, EC 6.3.3.3). Catalysed by dethiobiotin synthetase: bioD.
Biotin => Biotinyl-5'-AMP. ATP + Biotin <=> Diphosphate + Biotinyl-5'-AMP (R01074, EC 6.3.4.15). Catalysed by BirA family transcriptional regulator, biotin operon repressor / biotin---[acetyl-CoA-carboxylase] ligase: NQK81_18105.
Biotinyl-5'-AMP => Holo-[carboxylase]. Biotinyl-5'-AMP + Apo-[carboxylase] <=> AMP + Holo-[carboxylase] (R05145, EC 6.3.4.15). Catalysed by BirA family transcriptional regulator, biotin operon repressor / biotin---[acetyl-CoA-carboxylase] ligase: NQK81_18105.

[Compounds on the reference map, across all species]
L-Lysine; Urea; Biotin; 7,8-Diaminononanoate; Pimeloyl-CoA; 8-Amino-7-oxononanoate; Malonyl-[acyl-carrier protein]; Biotinyl-CoA; Dethiobiotin; Pimelate; Biocytin; Biotinyl-5'-AMP; Holo-[carboxylase]; Malonyl-[acp] methyl ester; Pimeloyl-[acyl-carrier protein]; Pimeloyl-[acyl-carrier protein] methyl ester; 3-Ketoglutaryl-[acp] methyl ester; 3-Hydroxyglutaryl-[acp] methyl ester; Enoylglutaryl-[acp] methyl ester; Glutaryl-[acp] methyl ester; 3-Ketopimeloyl-[acp] methyl ester; 3-Hydroxypimeloyl-[acp] methyl ester; Enoylpimeloyl-[acp] methyl ester; Bisnorbiotin; Tetranorbiotin; Biotin sulfoxide; Biotin sulfone; Long-chain acyl-[acyl-carrier protein]; 8-Amino-7-(carboxyamino)nonanoate

[Modules complete in this genome]
Biotin biosynthesis, pimeloyl-ACP/CoA => biotin (M00123)

[Related pathways]
Fatty acid biosynthesis; Lysine degradation
